Organism: Strongyloides venezuelensis. Proteins placed by automatic annotation (unreviewed entries).

Sub-pathway: UDP-alpha-D-xylose from UDP-alpha-D-glucuronate
Step 1 of 1: UDP-glucuronate decarboxylase (EC 4.1.1.35). Genes: A0A0K0FFN1
  UDP-alpha-D-glucuronate + H(+) = UDP-alpha-D-xylose + CO2 [RHEA:23916]

Pathway: UDP-alpha-D-xylose biosynthesis (nucleotide-sugar biosynthesis) in Strongyloides venezuelensis.
